Galactose metabolism in Crenothrix polyspora

Class: Carbohydrate metabolism. Proteins placed by automatic annotation (unreviewed entries).

Member: UDP-glucose 4-epimerase (EC 5.1.3.2). Genes: galE (CRENPOLYSF1_20015, A0A1R4H5K3), galE (CRENPOLYSF2_2780011, A0A1R4H9P9)
  UDP-alpha-D-glucose = UDP-alpha-D-galactose [RHEA:22168]
